Organism: Thermomonospora umbrina. Proteins placed by automatic annotation (unreviewed entries).

Sub-pathway: (S)-malate from isocitrate
Step 2 of 2: malate synthase (EC 2.3.3.9). Genes: DFJ69_4786 (A0A3D9SU21)
  glyoxylate + acetyl-CoA + H2O = (S)-malate + CoA + H(+) [RHEA:18181]

Pathway: glyoxylate cycle (carbohydrate metabolism) in Thermomonospora umbrina.
